Tetrahydrobiopterin biosynthesis in Buceros rhinoceros silvestris

Class: Cofactor biosynthesis. Proteins placed by automatic annotation (unreviewed entries).

Other members. Genes: N320_09578 (A0A091HEM4)
